Glutamine biosynthesis in Thiosulfativibrio zosterae AkT22

Genome GCF_011398155.1 (Gammaproteobacteria); 6 of 6 orthologous groups present.

- GdhA, Glutamate dehydrogenase (COG0334; EC 1.4.1.2;EC 1.4.1.4): THMIRH_RS01860 (WP_173290206.1, 425 aa)
  L-glutamate + NAD(+) + H2O = 2-oxoglutarate + NH4(+) + NADH + H(+); L-glutamate + NADP(+) + H2O = 2-oxoglutarate + NH4(+) + NADPH + H(+)
- GlnA, Glutamine synthetase (COG0174; EC 6.3.1.2): THMIRH_RS03210 (WP_173290690.1, 468 aa)
  L-glutamate + NH4(+) + ATP = L-glutamine + ADP + phosphate + H(+)
- GltB1, Glutamate synthase domain 1 (COG0067; EC 1.4.1.13): THMIRH_RS01205 (WP_173289974.1, 1492 aa)
  2 L-glutamate + NADP(+) = L-glutamine + 2-oxoglutarate + NADPH + H(+)
- GltB2, Glutamate synthase domain 2 (COG0069; EC 1.4.1.13): THMIRH_RS01205 (WP_173289974.1, 1492 aa)
  2 L-glutamate + NADP(+) = L-glutamine + 2-oxoglutarate + NADPH + H(+)
- GltB3, Glutamate synthase domain 3 (COG0070; EC 1.4.1.13): THMIRH_RS01205 (WP_173289974.1, 1492 aa)
  2 L-glutamate + NADP(+) = L-glutamine + 2-oxoglutarate + NADPH + H(+)
- GltD, NADPH-dependent glutamate synthase small chain (COG0493; EC 1.4.1.13): THMIRH_RS01200 (WP_198415234.1, 470 aa)
  2 L-glutamate + NADP(+) = L-glutamine + 2-oxoglutarate + NADPH + H(+)
